Pyridoxal 5'-phosphate biosynthesis in Mycobacterium heckeshornense

Class: Cofactor biosynthesis. Proteins placed by automatic annotation (unreviewed entries).

Member: pyridoxal 5'-phosphate synthase (glutamine hydrolyzing) (EC 4.3.3.6). Genes: pdxS (MHEC_30730, A0A2G8B712)
  aldehydo-D-ribose 5-phosphate + D-glyceraldehyde 3-phosphate + L-glutamine = pyridoxal 5'-phosphate + L-glutamate + phosphate + 3 H2O + H(+) [RHEA:31507]
Member: pyridoxal 5'-phosphate synthase (glutamine hydrolyzing) (EC 4.3.3.6); glutaminase (EC 3.5.1.2). Genes: pdxT (MHEC_30710, A0A2G8B711)
  aldehydo-D-ribose 5-phosphate + D-glyceraldehyde 3-phosphate + L-glutamine = pyridoxal 5'-phosphate + L-glutamate + phosphate + 3 H2O + H(+) [RHEA:31507]
  L-glutamine + H2O = L-glutamate + NH4(+) [RHEA:15889]
